One subsystem of Path2Models BMID000000140951, a genome-scale metabolic model of Lodderomyces elongisporus (strain ATCC 11503 / CBS 2605 / JCM 1781 / NBRC 1676 / NRRL YB-4239): 13 reactions and 12 genes.
The model assigns no subsystems; reactions are grouped by the KEGG pathway of their KEGG reaction, so a group may be only a fragment of its pathway. Arrows are two-way because the pipeline did not curate directions.

1. alpha-D-Glucose 1-phosphate 1,6-phosphomutase, EC 5.4.2.10, 5.4.2.2, 5.4.2.5, 5.4.2.6, 5.4.2.8
   alpha-D-glucose 6-phosphate(2-) <=> alpha-D-glucose 1-phosphate(2-)  (intracellular)
   Genes: LELG_00015 or LELG_02945

2. UTP:alpha-D-glucose-1-phosphate uridylyltransferase, EC 2.7.7.9
   H(+) + diphosphate(3-) + UDP-D-glucose(2-) <=> H(+) + UTP (3-) + alpha-D-glucose 1-phosphate(2-)  (intracellular)
   Genes: LELG_03263

3. UDP-glucose:alpha-D-galactose-1-phosphate uridylyltransferase, EC 2.7.7.12
   alpha-D-galactose 1-phosphate(2-) + UDP-D-glucose(2-) <=> alpha-D-glucose 1-phosphate(2-) + UDP-alpha-D-galactose  (intracellular)
   Genes: LELG_01645

4. UDP-glucose 4-epimerase, EC 5.1.3.2
   UDP-D-glucose(2-) <=> UDP-alpha-D-galactose  (intracellular)
   Genes: LELG_01648

5. UTP:alpha-D-galactose-1-phosphate uridylyltransferase, EC 2.7.7.10
   H(+) + diphosphate(3-) + UDP-alpha-D-galactose <=> H(+) + UTP (3-) + alpha-D-galactose 1-phosphate(2-)  (intracellular)
   Genes: LELG_01645

6. ATP:D-galactose 1-phosphotransferase, EC 2.7.1.6
   H(+) + alpha-D-galactose 1-phosphate(2-) + ADP <=> ATP + D-galactopyranose  (intracellular)
   Genes: LELG_01649

7. UTP:D-Tagatose 6-phosphate 1-phosphotransferase, EC 2.7.1.11
   2 H(+) + D-tagatose 1,6-bisphosphate + UDP <=> UTP (3-) + D-tagatofuranose 6-phosphate(2-)  (intracellular)
   Genes: LELG_04039 or LELG_05055

8. ATP:D-tagatose-6-phosphate 1-phosphotransferase, EC 2.7.1.11, 2.7.1.144, 2.7.1.145, 2.7.1.56
   H(+) + D-tagatose 1,6-bisphosphate + ADP <=> ATP + D-tagatofuranose 6-phosphate(2-)  (intracellular)
   Genes: LELG_04039 or LELG_05055

9. CTP:D-Tagatose 6-phosphate 1-phosphotransferase, EC 2.7.1.11
   2 H(+) + D-tagatose 1,6-bisphosphate + CDP <=> CTP(3-) + D-tagatofuranose 6-phosphate(2-)  (intracellular)
   Genes: LELG_04039 or LELG_05055

10. ITP:D-Tagatose 6-phosphate 1-phosphotransferase, EC 2.7.1.11
   2 H(+) + D-tagatose 1,6-bisphosphate + IDP <=> ITP(3-) + D-tagatofuranose 6-phosphate(2-)  (intracellular)
   Genes: LELG_04039 or LELG_05055

11. ATP:alpha-D-glucose 6-phosphotransferase, EC 2.7.1.1, 2.7.1.2
   H(+) + alpha-D-glucose 6-phosphate(2-) + ADP <=> ATP + alpha-D-glucose  (intracellular)
   Genes: LELG_03126 or LELG_03305 or LELG_03676

12. alpha-D-Glucose 6-phosphate phosphohydrolase, EC 3.1.3.9
   H2O + alpha-D-glucose 6-phosphate(2-) <=> phosphate + alpha-D-glucose  (intracellular)
   Genes: LELG_03126 or LELG_03305 or LELG_03676

13. sucrose glucohydrolase, EC 3.2.1.10, 3.2.1.20, 3.2.1.26, 3.2.1.48
   sucrose + H2O <=> beta-D-fructofuranose + D-glucopyranose  (intracellular)
   Genes: LELG_01359

Genes: LELG_00015, LELG_02945, LELG_03126, LELG_03305, LELG_03676, LELG_03263, LELG_04039, LELG_05055, LELG_01359, LELG_01648, LELG_01645, LELG_01649

Subsystem: Galactose metabolism